# Bacterial chemotaxis - Novosphingobium resinovorum
KEGG pathway nre02030
Organism: Novosphingobium resinovorum (Prokaryotes > Bacteria > Alphaproteobacteria > Novosphingobium)
Projected from a reference pathway through KEGG orthologs, so not all of it need apply to this organism.
Class: Cellular Processes > Cell motility

## Interactions and regulation (reference wiring, genes placed by orthology)
- BES08_28300 [cheA] activates BES08_27775 [cheB]/BES08_28290 [cheB]/BES08_28595 [cheBR] by phosphorylation.
- BES08_27775 [cheB]/BES08_28290 [cheB]/BES08_28595 [cheBR] activates and inhibits BES08_28280 [mcp] by demethylation.
- BES08_28280 [mcp] activates the complex of BES08_28285 [cheW] + BES08_28300 [cheA].
- BES08_27770 [cheR] group (BES08_27770 [cheR], BES08_02825 [cheR], BES08_28295 [cheR], BES08_28595 [cheBR]) activates and inhibits BES08_28280 [mcp] by methylation.
- The complex of BES08_12120 [fliN]/BES08_12210 [fliN] + BES08_12310 [fliM] + BES08_12135 [fliG] acts indirectly on the complex of BES08_12235 [motA] + BES08_12230 [motB].

## Genes
- BES08_28280: chemotaxis protein [K03406]
- BES08_28300: chemotaxis protein CheA [K03407; EC 2.7.13.3]
- BES08_28285: chemotaxis protein CheW [K03408]
- BES08_28315: chemotaxis protein CheX [K03410]
- BES08_27775: chemotaxis protein CheB [K03412; EC 3.1.1.61, 3.5.1.44]
- BES08_28290: chemotaxis response regulator protein-glutamate methylesterase [K03412; EC 3.1.1.61, 3.5.1.44]
- BES08_28595: chemotaxis protein [K13924; EC 2.1.1.80, 3.1.1.61]
- BES08_27770: chemotaxis protein CheR [K00575; EC 2.1.1.80]
- BES08_02825: chemotaxis protein CheR [K00575; EC 2.1.1.80]
- BES08_28295: chemotaxis protein CheR [K00575; EC 2.1.1.80]
- BES08_12135: flagellar motor switch protein FliG [K02410]
- BES08_12310: flagellar motor switch protein FliM [K02416]
- BES08_12120: flagellar motor switch protein FliN [K02417]
- BES08_12210: flagellar motor switch protein FliN [K02417]
- BES08_12235: flagellar motor stator protein MotA [K02556]
- BES08_12230: flagellar motor protein MotB [K02557]
